Xylene degradation - Vagococcus fluvialis
KEGG pathway vfv00622
Organism: Vagococcus fluvialis (Prokaryotes > Bacteria > Bacilli > Vagococcus)
Derived from the reference map by orthology, which does not show that the pathway is active here.
Class: Metabolism > Xenobiotics biodegradation and metabolism

Reactions
4-Methylcatechol => 2-Hydroxy-5-methyl-cis,cis-muconic semialdehyde. 4-Methylcatechol + Oxygen <=> 2-Hydroxy-5-methyl-cis,cis-muconic semialdehyde (R05295, EC 1.13.11.2). Catalysed by catechol 2,3-dioxygenase: K5K99_07845, K5K99_12975.
2-Hydroxy-5-methyl-cis,cis-muconate <=> 2-Oxo-5-methyl-cis-muconate (R05389, EC 5.3.2.6). Catalysed by 4-oxalocrotonate tautomerase: K5K99_12270.
2,3-Dihydroxytoluene => 2-Hydroxy-6-keto-2,4-heptadienoate. 2,3-Dihydroxytoluene + Oxygen <=> 2-Hydroxy-6-keto-2,4-heptadienoate (R04089, EC 1.13.11.2). Catalysed by catechol 2,3-dioxygenase: K5K99_07845, K5K99_12975.
